A KEGG organism pathway
Organism: Moritella viscosa (Prokaryotes > Bacteria > other Gammaproteobacteria > Moritella)
Projected from a reference pathway through KEGG orthologs, so not all of it need apply to this organism.

Reactions:
  Gangliotriaosylceramide-II3 sulfate => Lactosylceramide sulfate. Gangliotriaosylceramide-II3 sulfate + H2O <=> Lactosylceramide sulfate + N-Acetyl-D-galactosamine (R12963, EC 3.2.1.52). Catalysed by hexosaminidase: chb (MVIS_2240).
  Globoside => alpha-D-Galactosyl-(1->4)-beta-D-galactosyl-(1->4)-beta-D-glucosyl-(1<->1)-ceramide. alpha-D-Galactosyl-(1->4)-beta-D-galactosyl-(1->4)-beta-D-glucosyl-(1<->1)-ceramide + N-Acetyl-D-galactosamine <=> Globoside + H2O (R04184, EC 3.2.1.52). Catalysed by hexosaminidase: chb.
  N-Acetyl-D-galactosaminyl-(N-acetylneuraminyl)-D-galactosyl-D-glucosylceramide => GM3. N-Acetyl-D-galactosaminyl-(N-acetylneuraminyl)-D-galactosyl-D-glucosylceramide + H2O <=> GM3 + N-Acetyl-D-galactosamine (R04586, EC 3.2.1.52). Catalysed by hexosaminidase: chb.
  GA2 => Lactosylceramide. GA2 + H2O <=> Lactosylceramide + N-Acetyl-D-galactosamine (R03492, EC 3.2.1.52). Catalysed by hexosaminidase: chb.

Name of this pathway: Sphingolipid metabolism - Moritella viscosa
KEGG pathway mvs00600
Class: Metabolism > Lipid metabolism
